MapMan bin: Photosynthesis > photophosphorylation > photosystem I > PS-I complex > component PsaE
Species: Spirodela polyrhiza
Database: MapMan bin assignment (PLAZA 5.0)
Identifier: 1.1.4.2.5
Parent bin: Photosynthesis > photophosphorylation > photosystem I > PS-I complex

Genes assigned to this bin (2):
- Spipo11G0059900
- Spipo1G0013400
